# Selenocompound metabolism - Diachasma alloeum
KEGG pathway dam00450
Organism: Diachasma alloeum (Eukaryotes > Animals > Insects > Hymenoptera)
The steps and any description are KEGG's general ones. This genome's genes are matched to them by orthology.
Class: Metabolism > Metabolism of other amino acids

## Reactions
  Hydrogen selenide => Selenophosphoric acid. ATP + Hydrogen selenide + H2O <=> AMP + Selenophosphoric acid + Orthophosphate (R03595, EC 2.7.9.3). Catalysed by selenide, water dikinase: Sps1 (107041888).
  O-Phosphoseryl-tRNA(Sec) + Selenophosphoric acid => L-Selenocysteinyl-tRNA(Sec). O-Phosphoseryl-tRNA(Sec) + Selenophosphoric acid + H2O <=> L-Selenocysteinyl-tRNA(Sec) + 2 Orthophosphate (R08224, EC 2.9.1.2). Catalysed by O-phospho-L-seryl-tRNASec:L-selenocysteinyl-tRNA synthase: SecS (107048785).
  Selenate => Adenylyl selenate. ATP + Selenate <=> Diphosphate + Adenylyl selenate (R04929, EC 2.7.7.4). Catalysed by 3'-phosphoadenosine 5'-phosphosulfate synthase: Papss (107048156).
  Se-Methyl-L-selenocysteine => Methaneselenol. Se-Methyl-L-selenocysteine + H2O <=> Pyruvate + Ammonia + Methaneselenol (R09366, EC 4.4.1.1, 4.4.1.13). Catalysed by kynurenine---oxoglutarate transaminase / cysteine-S-conjugate beta-lyase / glutamine---phenylpyruvate transaminase: Kyat (107038947); cystathionine gamma-lyase: Cth (107036236).
  Se-Methyl-L-selenocysteine => Methylselenopyruvate. Se-Methyl-L-selenocysteine + 4-Methylthio-2-oxobutanoic acid <=> Methylselenopyruvate + L-Methionine (R09373, EC 2.6.1.-). Catalysed by kynurenine---oxoglutarate transaminase / cysteine-S-conjugate beta-lyase / glutamine---phenylpyruvate transaminase: Kyat.
  L-Selenocystathionine => Selenohomocysteine. L-Selenocystathionine + H2O <=> Selenohomocysteine + Ammonia + Pyruvate (R04941, EC 4.4.1.13). Catalysed by kynurenine---oxoglutarate transaminase / cysteine-S-conjugate beta-lyase / glutamine---phenylpyruvate transaminase: Kyat.
  L-Selenomethionine => Methaneselenol. L-Selenomethionine + H2O <=> Methaneselenol + Ammonia + 2-Oxobutanoate (R04770, EC 4.4.1.1). Catalysed by cystathionine gamma-lyase: Cth.
  L-Selenomethionine => Selenomethionyl-tRNA(Met). ATP + L-Selenomethionine + tRNA(Met) <=> AMP + Diphosphate + Selenomethionyl-tRNA(Met) (R04773, EC 6.1.1.10). Catalysed by methionyl-tRNA synthetase: 107037117, MetRS (107041342).
  Selenite => Hydrogen selenide. Hydrogen selenide + 3 NADP+ + 3 H2O <=> Selenite + 3 NADPH + 5 H+ (R03596, EC 1.8.1.9). Catalysed by thioredoxin reductase (NADPH): Trxr1 (107039774).
  Methylselenic acid => Methaneselenol. 2 NADPH + 2 H+ + Methylselenic acid <=> 2 NADP+ + 2 H2O + Methaneselenol (R09372, EC 1.8.1.9). Catalysed by thioredoxin reductase (NADPH): Trxr1.
